MapMan bin: Protein biosynthesis > mRNA quality control > NMD Nonsense-Mediated Decay > co-effector protein (UPF2)
Species: Zostera marina
Database: MapMan bin assignment (PLAZA 5.0)
Identifier: 17.3.2.4
Parent bin: Protein biosynthesis > mRNA quality control > NMD Nonsense-Mediated Decay

Genes assigned to this bin (1):
- Zosma03g00880
